Glycolysis in Donghicola tyrosinivorans

Class: Carbohydrate degradation. Proteins placed by automatic annotation (unreviewed entries).

Sub-pathway: D-glyceraldehyde 3-phosphate and glycerone phosphate from D-glucose
Step 2 of 4: glucose-6-phosphate isomerase (EC 5.3.1.9). Genes: CLV74_12028 (A0A2T0WDT8), pgi (CLV74_11742, A0A2T0WET3)
  alpha-D-glucose 6-phosphate = beta-D-fructose 6-phosphate [RHEA:11816]
Step 4 of 4: fructose-bisphosphate aldolase (EC 4.1.2.13). Genes: CLV74_10910 (A0A2T0WLW0)
  beta-D-fructose 1,6-bisphosphate = D-glyceraldehyde 3-phosphate + dihydroxyacetone phosphate [RHEA:14729]

Sub-pathway: D-glyceraldehyde 3-phosphate from glycerone phosphate
Step 1 of 1: triose-phosphate isomerase (EC 5.3.1.1). Genes: CLV74_11532 (A0A2T0WFV6), tpiA (CLV74_101211, A0A2T0X568)
  D-glyceraldehyde 3-phosphate = dihydroxyacetone phosphate [RHEA:18585]

Sub-pathway: pyruvate from D-glyceraldehyde 3-phosphate
Step 2 of 5: phosphoglycerate kinase (EC 2.7.2.3). Genes: pgk (CLV74_1099, A0A2T0WLW2), pgk (CLV74_105115, A0A2T0WTW3)
  (2R)-3-phosphoglycerate + ATP = (2R)-3-phospho-glyceroyl phosphate + ADP [RHEA:14801]
Step 3 of 5: phosphoglycerate mutase (2,3-diphosphoglycerate-dependent) (EC 5.4.2.11); phosphoglycerate mutase (2,3-diphosphoglycerate-independent) (EC 5.4.2.12). Genes: gpmI (CLV74_10976, A0A2T0WM45)
  (2R)-2-phosphoglycerate = (2R)-3-phosphoglycerate [RHEA:15901]
Step 4 of 5: phosphopyruvate hydratase (EC 4.2.1.11). Genes: eno (CLV74_105109, A0A2T0WTX1)
  (2R)-2-phosphoglycerate = phosphoenolpyruvate + H2O [RHEA:10164]
Step 5 of 5: pyruvate kinase (EC 2.7.1.40). Genes: CLV74_11379 (A0A2T0WHV6), CLV74_10257 (A0A2T0WZS0)
  pyruvate + ATP = phosphoenolpyruvate + ADP + H(+) [RHEA:18157]

Not placed at a step:
Other members. Genes: CLV74_11482 (A0A2T0WGN8)
